Organism: Desulfosporosinus lacus DSM 15449. Proteins placed by automatic annotation (unreviewed entries).

Sub-pathway: dimethylallyl diphosphate from (2E)-4-hydroxy-3-methylbutenyl diphosphate
Step 1 of 1: 4-hydroxy-3-methylbut-2-enyl diphosphate reductase (EC 1.17.7.4). Genes: ispH (SAMN02746098_02134, A0A1M5XP96)
  isopentenyl diphosphate + 2 oxidized [2Fe-2S]-[ferredoxin] + H2O = (2E)-4-hydroxy-3-methylbut-2-enyl diphosphate + 2 reduced [2Fe-2S]-[ferredoxin] + 2 H(+) [RHEA:24488]
  dimethylallyl diphosphate + 2 oxidized [2Fe-2S]-[ferredoxin] + H2O = (2E)-4-hydroxy-3-methylbut-2-enyl diphosphate + 2 reduced [2Fe-2S]-[ferredoxin] + 2 H(+) [RHEA:24825]

Pathway: dimethylallyl diphosphate biosynthesis (isoprenoid biosynthesis) in Desulfosporosinus lacus DSM 15449.
